Proline degradation in alpha proteobacterium HIMB5

Genome GCA_000299095.1 (Alphaproteobacteria); 1 of 2 orthologous groups present.

- AdhE, Succinate-semialdehyde dehydrogenase (COG1012; EC 1.2.1.16): HIMB5_00000150 (AFS46788.1, 497 aa), HIMB5_00003570 (AFS47126.1, 498 aa), HIMB5_00008550 (AFS47607.1, 458 aa), HIMB5_00009680 (AFS47720.1, 477 aa), HIMB5_00009870 (AFS47739.1, 493 aa)
Not found in this genome: PutA (COG0506)
